D-alanine biosynthesis in Krasilnikoviella flava

Class: Amino-acid biosynthesis. Proteins placed by automatic annotation (unreviewed entries).

Sub-pathway: D-alanine from L-alanine
Step 1 of 1: alanine racemase (EC 5.1.1.1). Genes: SAMN04324258_1242 (A0A1T5JBM3)
  L-alanine = D-alanine [RHEA:20249]
